Degradation of flavonoids - Brenneria nigrifluens
KEGG pathway bng00946
Organism: Brenneria nigrifluens (Prokaryotes > Bacteria > Enterobacteria > Brenneria)
Projected from a reference pathway through KEGG orthologs, so not all of it need apply to this organism.
Class: Metabolism > Biosynthesis of other secondary metabolites

Reactions
  Daidzin => Daidzein. Daidzin + H2O <=> Daidzein + beta-D-Glucose (R13051, EC 3.2.1.21). Catalysed by beta-glucosidase: EH206_03950, bglX (EH206_07965).
  Genistin => Genistein. Genistin + H2O <=> Genistein + beta-D-Glucose (R13052, EC 3.2.1.21). Catalysed by beta-glucosidase: EH206_03950, bglX.
  Isoquercitrin => Quercetin. Isoquercitrin + H2O <=> Quercetin + beta-D-Glucose (R13065, EC 3.2.1.21). Catalysed by beta-glucosidase: EH206_03950, bglX.
  Naringenin 7-O-beta-D-glucoside => Naringenin. Naringenin 7-O-beta-D-glucoside + H2O <=> Naringenin + beta-D-Glucose (R13081, EC 3.2.1.21). Catalysed by beta-glucosidase: EH206_03950, bglX.
